# Chromatin organisation > post-translational histone modification > histone methylation > arginine methylation > TDRD3-TOP3B methyl-arginine reader complex

Organism: Marchantia polymorpha
Source: MapMan bin assignment (MapMan store resource 538)

Chromatin organisation > post-translational histone modification > histone methylation > arginine methylation > TDRD3-TOP3B methyl-arginine reader complex > reader component TDRD3 (1):
- mapoly0040s0028

Chromatin organisation > post-translational histone modification > histone methylation > arginine methylation > TDRD3-TOP3B methyl-arginine reader complex > topoisomerase component TOP3b (1):
mapoly0014s0219

Identifier: 12.3.1.2.3
Parent bin: Chromatin organisation > post-translational histone modification > histone methylation > arginine methylation
Child terms with annotated genes: Chromatin organisation > post-translational histone modification > histone methylation > arginine methylation > TDRD3-TOP3B methyl-arginine reader complex > reader component TDRD3 (1); Chromatin organisation > post-translational histone modification > histone methylation > arginine methylation > TDRD3-TOP3B methyl-arginine reader complex > topoisomerase component TOP3b (1)
